Redox homeostasis > glutathione-based redox regulation > glutathione biosynthesis > gamma-glutamyl:cysteine ligase
Utricularia gibba, MapMan bin assignment (PLAZA 5.0)

Identifier: 10.3.1.1
Parent bin: Redox homeostasis > glutathione-based redox regulation > glutathione biosynthesis

Genes assigned to this bin (1):
- unitig_88.g27613
